Reactions with no subsystem in Yersinia canariae
Subsystem of 2607663.3 (emmamglass/ProbioticsAndWomensHealth), a genome-scale metabolic model of Yersinia canariae. It holds 105 reactions and 181 genes.
Identifiers like yca:F0T03_12905 are KEGG genes, often of other species, which seem to stand in for this genome's matching genes.

1. Alpha-Amylase, Amy3, Putative / 1,4-Alpha-D-Glucan Glucanohydrolase, Putative, EC 3.2.1.1
   Starch ⇌ Dextrin  (cytosol)
   Genes: yca:F0T03_12905 or yca:F0T03_21580

2. ATP:N-acetyl-D-glucosamine 1-phosphotransferase, EC 2.7.1.162
   N-Acetyl-beta-D-glucosamine + ATP ⇌ ADP + 2-acetamido-2-deoxy-1-O-phosphonato-alpha-D-glucopyranose + H+  (cytosol)
   Genes: mbas:ALGA_0544 or ngl:RG1141_CH40130

3. (S)-2-Acetolactate pyruvate-lyase (carboxylating), EC 2.2.1.6
   2-Hydroxyethyl-ThPP + Pyruvate ⇌ (2S)-2-hydroxy-2-methyl-3-oxobutanoate + TPP  (cytosol)
   Genes: yca:F0T03_10750 or yel:LC20_05093 or yca:F0T03_03885 or yca:F0T03_20895 or yca:F0T03_00770 or rub:GBA63_11955 or yen:YE0659 or yca:F0T03_10755

4. (S)-2-Aceto-2-hydroxybutanoate pyruvate-lyase (carboxylating), EC 2.2.1.6
   2-Oxobutyrate + 2-Hydroxyethyl-ThPP ⇌ 2-Aceto-2-hydroxybutanoate + TPP  (cytosol)
   Genes: yca:F0T03_10750 or yel:LC20_05093 or yca:F0T03_03885 or yca:F0T03_20895 or yca:F0T03_00770 or rub:GBA63_11955 or yen:YE0659 or yca:F0T03_10755

5. 2-Acetolactate pyruvate-lyase (carboxylating), EC 2.2.1.6
   Pyruvate + 2-Hydroxyethyl-ThPP ⇌ TPP + ALCTT  (cytosol)
   Genes: yca:F0T03_10750 or yca:F0T03_03885 or yca:F0T03_20895 or yca:F0T03_00770 or rub:GBA63_11955 or yen:YE0659 or yca:F0T03_10755

6. Pled, EC 2.7.7.65
   2 GTP ⇌ cdiGMP + 2 PPi + 2 H+  (cytosol)
   Genes: rpod:E0E05_07375 or mbu:Mbur_2108 or gen:GM3709_169 or tjr:TherJR_1765 or pprf:DPRO_1663 or dba:Dbac_1483 or pgo:FSB84_16470 or cpaf:C6V80_04745 or swo:Swol_0600 or gdi:GDI2239 or ges:VT84_33995 or slim:SCL_2518 or sua:Saut_0637 or kst:KSMBR1_1896 or mev:Metev_1159 or mass:CR152_26345 or cap:CLDAP_13880 or tpd:Teth39_1377 or acp:A2cp1_2585 or masy:DPH57_02170 or spoi:IMCC21906_01472 or slac:SKTS_23530 or cyt:cce_3938 or afw:Anae109_2257 or gtl:EP073_00665

7. Phosphodiesterase (Misleading), EC 3.1.4.52
   H2O + cdiGMP ⇌ 5'-Phosphoguanylyl(3'->5')guanosine + H+  (cytosol)
   Genes: elh:ETEC_4447 or gxy:GLX_04210 or vcx:VAA049_1151 or lew:DAI21_21145 or eal:EAKF1_ch1096c or vas:GT360_09370 or esc:Entcl_0775 or zdf:AN401_00140 or lbq:CKQ53_14005 or vcl:VCLMA_A1440

8. 3'(2'),5'-BISPHOSPHATE-NUCLEOTIDASE-RXN, EC 3.1.3.7
   Adenosine 3-5-bisphosphate + H2O → Phosphate + AMP  (cytosol)
   Genes: yca:F0T03_11270 or yca:F0T03_02570 or dat:HRM2_10850 or kst:KSMBR1_2007

9. Udp-N-Acetyl-D-Galactosamine:D-Glucuronyl-N-Acetyl-1,3-Beta-D-Galactosaminylproteoglycan Beta-1,4-N-Acetylgalactosaminyltransferase, EC 2.4.1.175
   D-Glucuronyl-N-acetyl-1,3-beta-D-galactosaminylproteoglycan + UDP-N-acetyl-D-galactosamine ⇌ N-Acetyl-beta-D-galactosaminyl-1,4-beta-D-glucuronyl-N-acetyl-1,3- beta-D-galactosaminylproteoglycan + UDP  (cytosol)
   Genes: fbl:Fbal_0446 or ifl:C1H71_08995

10. 6-Phospho-Beta-D-Glucosyl-(1->4)-D-Glucose 6-Phosphoglucohydrolase, EC 3.2.1.86
   cellobiose 6-phoshate + H2O ⇌ beta-D-Glucose + beta-D-Glucose 6-phosphate  (cytosol)
   Genes: yca:F0T03_06965 or yca:F0T03_07065 or yca:F0T03_07415 or yca:F0T03_20615 or yca:F0T03_07945 or yca:F0T03_05365

11. Citrate Oxaloacetate-Lyase (Forming Acetate From The Pro-S Carboxymethyl Group Of Citrate), EC 4.1.3.6
   Citrate ⇌ Acetate + Oxaloacetate  (cytosol)
   Genes: yca:F0T03_13700 or yel:LC20_02070 or yca:F0T03_13705

12. O3-Acetyl-L-serine acetate-lyase (adding hydrogen sulfide), EC 2.5.1.47, 2.5.1.49
   H2S2O3 + O-Acetyl-L-serine + trdrd ⇌ Sulfite + Acetate + H+ + L-Cysteine + trdox  (cytosol)
   Genes: yca:F0T03_06445 or yca:F0T03_09345 or chel:AL346_18105 or yca:F0T03_16235 or pfla:Pflav_073950 or mgy:MGMSRv2__0393

13. Acetate:citrate-(pro-3S)-lyase(thiol-form) ligase (AMP-forming), EC 6.2.1.22
   Citrate (pro-3S)-lyase (thiol form) + ATP + Acetate ⇌ Citrate (pro-3S)-lyase (acetyl form) + PPi + AMP + H+  (cytosol)
   Genes: yca:F0T03_13715

14. Hydrogen Sulfide Nadp Oxidoreductase
   3 H2O + NADP + H2S ⇌ NADPH + 5 H+ + Sulfite  (cytosol)
   Genes: xfs:D934_10575 or yca:F0T03_04345 or yca:F0T03_04340 or myn:MyAD_09990

15. O-Succinylhomoserine (Thiol)-Lyase, EC 2.5.1.48
   L-Cysteine + O-Succinyl-L-homoserine → Succinate + H+ + Cystathionine  (cytosol)
   Genes: yca:F0T03_00570

16. Protein biosynthesis
   0.5 L-Alanine + 0.25 L-Arginine + 0.5 L-Asparagine + 0.5 L-Aspartate + 0.05 L-Cysteine + 0.25 L-Glutamine + 0.5 L-Glutamate + 0.5 Glycine + 0.05 L-Histidine + 0.5 L-Isoleucine + 0.5 L-Leucine + 0.5 L-Lysine + 0.25 L-Methionine + 0.5 L-Phenylalanine + 0.25 L-Proline + 0.5 L-Serine + 0.5 L-Threonine + 0.05 L-Tryptophan + 0.25 L-Tyrosine + 0.5 L-Valine + H2O + 20 ATP → Protein biosynthesis + 20 ADP + 20 Phosphate  (cytosol)

17. Biomass Reaction
   0.4 Protein biosynthesis + 0.15 RNA transcription + 0.05 DNA replication + 0.05 Lipid + 0.2 Cofactor Pool + 20 H2O + 20 ATP → Biomass + 20 ADP + 20 Phosphate  (cytosol)

18. NADH:(quinone-acceptor) oxidoreductase, EC 1.6.5.2
   Vitamin K + NADH + H+ ⇌ Reduced Vitamin K + NAD  (cytosol)
   Genes: meth:MBMB1_1731 or esj:SJ05684_b55300 or dgi:Desgi_2643 or dat:HRM2_16600 or rsp:RSP_3025 or yca:F0T03_09350 or yca:F0T03_12965

19. dTDPglucose 4-epimerase, EC 5.1.3.2
   dTDPglucose ⇌ dTDP-galactose  (cytosol)
   Genes: nwa:Nwat_0918 or yca:F0T03_16015 or bcv:Bcav_1198 or yca:F0T03_15180

20. Aconitate Hydratase, Glyoxysome, EC 4.2.1.3
   Citrate ⇌ Isocitrate  (cytosol)
   Genes: yca:F0T03_04115 or hyf:DTO96_101282 or yca:F0T03_11180

21. Cyanoglycoside glucohydrolase, EC 3.2.1.21
   Cyanoglycoside + H2O ⇌ Cyanohydrin + D-Glucose  (cytosol)
   Genes: now:GBF35_11770 or noa:BKM31_32915

22. B-Galactosidase, EC 3.2.1.108, 3.2.1.23
   D-Glucose + Galactose → LACT + H2O  (cytosol)
   Genes: vbh:CMV30_06060 or sphe:GFH32_12385 or yca:F0T03_13330

23. tRNA containing 5-carboxymethylaminomethyl-2-thiouridine:oxygenoxidoreductase, EC 1.5.3.-
   tRNA containing cnm5s2U + H2O + O2 ⇌ Glyoxalate + tRNA containing 5-aminomethyl-2-thiouridine + H2O2  (cytosol)
   Genes: yca:F0T03_07385

24. S-adenosyl-L-methionine:tRNA 5-methylaminomethyl-2-thiouridinemethyltransferase, EC 2.1.1.61
   tRNA containing 5-aminomethyl-2-thiouridine + S-Adenosyl-L-methionine ⇌ tRNA containing 5-methylaminomethyl-2-thiouridylate + S-Adenosyl-homocysteine + H+  (cytosol)
   Genes: yca:F0T03_07385

25. precorrin-6Y C5,15-methyltransferase (decarboxylating), EC 2.1.1.132
   2 S-Adenosyl-L-methionine + Cobalt-precorrin 6B ⇌ Cobalt-precorrin 8 + CO2 + 2 S-Adenosyl-homocysteine + H+  (cytosol)
   Genes: yca:F0T03_13930 or yca:F0T03_13935

26. Acylphosphatase, EC 3.6.1.7
   1,3-Bisphospho-D-glycerate + H2O → 3-Phosphoglycerate + Phosphate + H+  (cytosol)
   Genes: pecq:AD017_30410 or yca:F0T03_08785

27. ATP:adenylylsulfate 3'-phosphotransferase, EC 2.7.1.25
   Adenylylselenate + ATP ⇌ 3'-Phosphoadenylylselenate + ADP + H+  (cytosol)
   Genes: ksc:CD178_02331 or yca:F0T03_04375 or nio:NITINOP_1277 or alus:STSP2_00020 or rpe:RPE_1761 or rop:ROP_09870

28. rxn03431, EC 1.1.2.8
   NA 1986 + Pyrroloquinoline-quinone → PQQH2 + 2-Propyn-1-al  (cytosol)
   Genes: psee:FRP1_13300

29. N-Acetylmuramoyl-Ala amidohydrolase, EC 3.5.1.28
   N-Acetylmuramoyl-Ala + H2O ⇌ N-Acetyl-D-muramoate + L-Alanine  (cytosol)
   Genes: yca:F0T03_10770 or jeh:EJN90_06415 or rsn:RSPO_m00622 or ssp:SSP2357 or roc:HF520_02550 or hadh:FRZ61_11550 or cth:Cthe_0605 or srq:SR187_6300 or cpo:COPRO5265_1143 or yca:F0T03_02440 or yca:F0T03_17160

30. CTP:tRNA cytidylyltransferase, EC 2.7.7.72
   tRNA with a 3' cytidine + CTP ⇌ tRNA with a 3' CC + PPi + H+  (cytosol)
   Genes: rgn:RGna_10580 or yca:F0T03_18805

31. ATP:tRNA adenylyltransferase, EC 2.7.7.72
   tRNA with a 3' CC + ATP ⇌ tRNA with a 3' CCA end + PPi + H+  (cytosol)
   Genes: rgn:RGna_10580 or yca:F0T03_18805

32. [enzyme]-S-sulfanylcysteine:tRNA-uridine sulfurtransferase(ATP-hydrolysing), EC 2.8.1.4
   tRNA uridine + C15812 + ATP ⇌ tRNA containing s2U + C15811 + PPi + AMP  (cytosol)
   Genes: yca:F0T03_09185 or rxy:Rxyl_1354

33. 2-dehydro-L-idonate:NADP+ 5-oxidoreductase, EC 1.1.1.274
   2-Dehydro-D-galactonate + NADP ⇌ 2,5-diketo-D-gluconate + NADPH + H+  (cytosol)
   Genes: yca:F0T03_18680 or cauf:CSW63_02940

34. R05659
   2-Inosose → D-2,3-Diketo 4-deoxy-epi-inositol + H2O  (cytosol)
   Genes: yca:F0T03_20940

35. Histidinol dehydrogenase, EC 1.1.1.23
   H2O + 2 NAD + L-Histidinol ⇌ 2 NADH + 3 H+ + L-Histidine  (cytosol)
   Genes: yca:F0T03_14170

36. Fructokinase, EC 2.7.1.1, 2.7.1.4
   ATP + D-Fructose ⇌ ADP + H+ + D-fructose-6-phosphate  (cytosol)
   Genes: micg:GJV80_01630 or yca:F0T03_03385 or yca:F0T03_16510

37. tRNA-guanine:queuine tRNA-ribosyltransferase, EC 2.4.2.29
   Base Q + tRNA guanine ⇌ tRNA queuine + Guanine  (cytosol)
   Genes: psf:PSE_3210 or yca:F0T03_16435

38. 2-Methyl-3-oxopropanoate:NAD+ oxidoreductase (CoA-propanoylating), EC 1.2.1.27
   3-Oxo-2-methylpropanoate + NAD + CoA ⇌ NADH + CO2 + Propionyl-CoA  (cytosol)
   Genes: yca:F0T03_20975

39. menaquinol:O2 oxidoreductase (H+-transporting), EC 1.10.3.12
   O2 + 2 Menaquinol ⇌ 2 H2O + 2 mql7  (cytosol)
   Genes: pvo:PVOR_12300 or anx:ACH33_00660 or bths:CNY62_05965 or tvu:AB849_008545

40. R05617_c
   37 1-4-Dihydroxy-2-naphthoate + 14 Farnesylfarnesylgeraniol ⇌ 27 CO2 + 14 PPi + 135 H+ + 47 2dmmq7  (cytosol)
   Genes: yca:F0T03_00530

41. UDP-N-acetyl-D-glucosamine:protein-O-beta-N-acetyl-D-glucosaminyl transferase, EC 2.4.1.255
   [Protein]-L-serine + UDP-N-acetylglucosamine ⇌ [Protein]-3-O-(N-acetyl-D-glucosaminyl)-L-serine + UDP  (cytosol)
   Genes: aba:Acid345_4728 or cyt:cce_2852 or bgm:CAL15_08045

42. Acetaldehyde oxime hydro-lyase, EC 4.99.1.5
   Aldoxime ⇌ R-CN + H2O  (cytosol)
   Genes: noh:G5V57_16060

43. L-Serine hydro-lyase (adding homocysteine), EC 4.2.1.22
   L-Serine + Selenohomocysteine ⇌ H2O + Selenocystathionine  (cytosol)
   Genes: yca:F0T03_08220

44. Selenocystathionine Lysteine-lyase (deaminating), EC 4.4.1.1
   Selenocystathionine + H2O ⇌ NH3 + 2-Oxobutyrate + Selenocysteine  (cytosol)
   Genes: yca:F0T03_08215

45. Monocarboxylic acid amide amidohydrolase, EC 3.5.1.4
   Monocarboxylic acid amide + H2O ⇌ NH3 + Carboxylic acid  (cytosol)
   Genes: lagg:B0E33_10030 or yca:F0T03_04710

46. (FeFe)-hydrogenase, EC 1.12.7.2, 1.12.99.-
   2 H+ + 2 Reducedferredoxin ⇌ 2 Oxidizedferredoxin + H2  (cytosol)
   Genes: ppd:Ppro_2783 or tid:Thein_0498 or atm:ANT_22050 or emi:Emin_1130

47. Hydrogen-sulfide:ferredoxin oxidoreductase, EC 1.8.7.1
   7 H+ + Selenite + 6 Reducedferredoxin ⇌ 3 H2O + Selenide + 6 Oxidizedferredoxin  (cytosol)
   Genes: ppn:Palpr_1617

48. Hydrogen selenide:NADP+ oxidoreductase, EC 1.8.1.2
   3 H2O + 3 NADPH + Selenide ⇌ 3 NADP + 10 H+ + Selenite  (cytosol)

49. rxn41598_c, EC 1.18.6.2
   12 Reduced-ferredoxins + 40 H2O + 40 ATP + N2 ⇌ 12 Oxidized-ferredoxins + 40 ADP + 40 Phosphate + 2 NH3 + 26 H+ + 3 H2  (cytosol)

50. Udp Glucose Nad 6 Oxidoreductase
   H2O + NAD + UDP-glucose → NADH + 4 H+ + UDPglucuronate  (cytosol)
   Genes: yca:F0T03_11440

51. Alpha-D-Glucuronate:N-Acetyl-Beta-D-Galactosaminyl-(1->4)-Beta-D-Glucuronosyl-Proteoglycan 3-Beta-Glucuronosyltransferase, EC 2.4.1.226
   N-Acetyl-beta-D-galactosaminyl-(1->4)-beta-D- glucuronosylproteoglycan + UDPglucuronate ⇌ beta-D-Glucuronosyl-(1->3)-N-acetyl-beta-D-galactosaminyl-(1->4)- beta-D-glucuronosylproteoglycan + UDP  (cytosol)
   Genes: fbl:Fbal_0446 or ifl:C1H71_08995

52. Dihydrolipoamide Dehydrogenase, EC 1.8.1.4
   NAD + Dihydrolipoamide ⇌ NADH + H+ + Lipoamide  (cytosol)
   Genes: yca:F0T03_00645 or yca:F0T03_04095

53. PYRUVATEDECARB-RXN, EC 1.2.4.1
   Lipoamide + Pyruvate + H+ → CO2 + S-Acetyldihydrolipoamide  (cytosol)
   Genes: yca:F0T03_04085

54. 3-Methyl-2-Oxobutanoate:Lipoamide Oxidoreductase(Decarboxylating And Acceptor-2-Methylpropanoylating), EC 1.2.4.4
   H+ + 3-Methyl-2-oxobutanoate + Lipoamide → S-(2-Methylpropionyl)-dihydrolipoamide + CO2  (cytosol)
   Genes: sta:STHERM_c19760

55. 2-oxoisovalerate dehydrogenase, putative / 3-methyl-2-oxobutanoate dehydrogenase, putative / branched-chain alpha-keto acid dehydrogenase E1 alpha subunit, putative, EC 1.2.4.4
   2-Oxo-3-methylvalerate + H+ + Lipoamide ⇌ S-(2-Methylbutanoyl)-dihydrolipoamide + CO2  (cytosol)
   Genes: sta:STHERM_c19760

56. Protein N6 Octanoyl Lysine Sulfur Sulfurtransferase
   2 S + Protein N6-(octanoyl)lysine + S-Adenosyl-L-methionine ⇌ Protein N6-(lipoyl)lysine + L-Methionine + H+ + 5'-Deoxyadenosine  (cytosol)
   Genes: yin:CH53_3058

57. rxn03282, EC 1.1.1.1
   5beta-Cholestane-3alpha,7alpha,26-triol + NAD ⇌ 3alpha,7alpha-Dihydroxy-5beta-cholestan-26-al + NADH + H+  (cytosol)
   Genes: ban:BA_3566 or ncl:C5F47_08205 or reh:H16_B1699 or paj:PAJ_1939 or trb:HB776_05105

58. 4-(phosphonooxy)threonine:NAD oxidoreductase, EC 1.1.1.262
   NAD + 4-(Phosphonooxy)-threonine → NADH + CO2 + 3-Amino-2-oxopropyl phosphate  (cytosol)
   Genes: yca:F0T03_03755 or rhj:HZY79_12550

59. 4-amino-4-deoxy-alpha-L-arabinopyranosyl ditrans,octacis-undecaprenyl phosphate:KDO2-lipid A 4-amino-4-deoxy-alpha-L-arabinopyranosyltransferase, EC 2.4.2.43
   Undecaprenyl phosphate alpha-L-Ara4N + kdo2-lipid a ⇌ alpha-Kdo-(2->4)-alpha-Kdo-(2->6)-[4-P-L-Ara4N]-lipid A + (2Z,6Z,10Z,14Z,18Z,22Z,26Z,30Z,34E,38E)-3,7,11,15,19,23,27,31,35,39,43-undecamethyltetratetraconta-2,6,10,14,18,22,26,30,34,38,42-undecaen-1-yl phosphate  (cytosol)
   Genes: yca:F0T03_10090

60. Undecaprenyl Phosphate-Alpha-L-Ara4N Transferase, EC 2.4.2.43
   Lipid IV(A) + Undecaprenyl phosphate alpha-L-Ara4N ⇌ Lipid IIA + (2Z,6Z,10Z,14Z,18Z,22Z,26Z,30Z,34E,38E)-3,7,11,15,19,23,27,31,35,39,43-undecamethyltetratetraconta-2,6,10,14,18,22,26,30,34,38,42-undecaen-1-yl phosphate  (cytosol)
   Genes: yca:F0T03_10090

61. Undecaprenyl Phosphate-Alpha-L-Ara4N Transferase, EC 2.4.2.43
   kdo2-lipid iva + Undecaprenyl phosphate alpha-L-Ara4N ⇌ 4'-alpha-L-Ara4N-alpha-KDO-(2->4)-alpha-KDO-(2->6)-lipid IVA + (2Z,6Z,10Z,14Z,18Z,22Z,26Z,30Z,34E,38E)-3,7,11,15,19,23,27,31,35,39,43-undecamethyltetratetraconta-2,6,10,14,18,22,26,30,34,38,42-undecaen-1-yl phosphate  (cytosol)
   Genes: yca:F0T03_10090

62. Methanol Hydrogen Peroxide Oxidoreductase, EC 1.11.1.21, 1.11.1.6, 1.11.1.7
   Methanol + H2O2 → 2 H2O + Formaldehyde  (cytosol)
   Genes: yca:F0T03_07810

63. Atp:L-Selenomethione S-Adenosyltransferase, EC 2.5.1.6
   H2O + ATP + Selenomethionine ⇌ Se-Adenosylselenomethionine + Phosphate + PPi + H+  (cytosol)
   Genes: yca:F0T03_17680

64. 1.3.1.10-RXN, EC 1.3.1.104, 1.3.1.39
   Acyl-[acyl-carrier protein] + NADP ⇌ trans-2,3-Dehydroacyl-[acyl-carrier protein] + NADPH + H+  (cytosol)
   Genes: hde:HDEF_2100

65. (5-L-Glutamyl)-Peptide:Se-Methylselenocysteine 5-Glutamyltransferase, EC 2.3.2.2
   (5-L-Glutamyl)-peptide + Se-Methylselenocysteine ⇌ 5-L-Glutamyl-Se-methylselenocysteine + Peptide  (cytosol)
   Genes: yca:F0T03_16460

66. gamma-glutamyltranspeptidase family protein, EC 2.3.2.2
   Leukotriene C4 + H2O ⇌ LTD4 + 2-Aminoglutaric acid  (cytosol)
   Genes: yca:F0T03_16460

67. Gamma Glutamyl Beta Aminopropiononitrile Amidohydrolase
   2-Aminoglutaric acid + H+ + L-3-Cyanoalanine → gamma-Glutamyl-3-aminopropiononitrile + H2O + CO2  (cytosol)
   Genes: yca:F0T03_16460

68. GDP-mannose:D-Glc-beta-(1->4)-Glc-alpha-1-diphospho-ditrans,octacis-undecaprenol 3-alpha-mannosyltransferase, EC 2.4.1.252
   D-Glc-beta-(1->4)-Glc-alpha-1-diphospho-ditrans,octacis-undecaprenol + GDP-mannose ⇌ D-Man-alpha-(1->3)-D-Glc-beta-(1->4)-D-Glc-alpha-1-diphospho-ditrans,octacis-undecaprenol + GDP  (cytosol)
   Genes: fes:HER31_17020

69. Purine-Nucleoside:Phosphate Ribosyltransferase, EC 2.4.2.1
   Purine + Ribose 1-phosphate → Nebularine + Phosphate  (cytosol)
   Genes: apv:Apar_0977 or yca:F0T03_03490

70. ethanol:quinone oxidoreductase, EC 1.1.5.5
   Ethanol + Q ⇌ Acetaldehyde + QH2  (cytosol)
   Genes: palh:B1H58_09545

71. glutathione-disulfide reductase, EC 1.8.1.7
   NADH + H+ + Oxidized glutathione ⇌ NAD + 2 GSH  (cytosol)
   Genes: yca:F0T03_21110

72. Glycodeoxycholate amidohydrolase, EC 3.5.1.24
   Glycodeoxycholate + H2O ⇌ Deoxycholate + Glycine  (cytosol)
   Genes: mmed:Mame_02037

73. Taurodeoxycholate amidohydrolase, EC 3.5.1.24
   Taurodeoxycholate + H2O ⇌ Taurine + Deoxycholate  (cytosol)
   Genes: mmed:Mame_02037

74. Glucose 6-Phosphate Dehydrogenase (G6P-A), EC 1.1.1.49
   NADP + 6-O-phosphonato-alpha-D-glucopyranose ⇌ NADPH + H+ + 6-phospho-D-glucono-1-5-lactone  (cytosol)
   Genes: yca:F0T03_11720

75. Nicotinate Nucleotide Pyrophosphate Phosphoribosyltransferase Carboxylating
   H+ + 5 PRPP + 3 Quinolinate → 6 PPi + 13 CO + 3 Nicotinate ribonucleotide  (cytosol)
   Genes: yca:F0T03_04055

76. diacylglycerol kinase (n-C16:0), EC 2.7.1.107
   1,2-Diacyl-sn-glycerol dihexadecanoyl + ATP ⇌ 1,2-dihexadecanoyl-sn-glycerol 3-phosphate + ADP  (cytosol)

77. palmitoyl-1-acylglycerol-3-phosphate O-acyltransferase, EC 2.3.1.51
   Palmitoyl-CoA + 1-hexadecanoyl-sn-glycerol 3-phosphate ⇌ CoA + 1,2-dihexadecanoyl-sn-glycerol 3-phosphate  (cytosol)

78. CDP-Diacylglycerol pyrophostatase (n-C16:0), EC 3.6.1.26
   CDP-1,2-dihexadecanoylglycerol + H2O ⇌ CMP + H+ + 1,2-dihexadecanoyl-sn-glycerol 3-phosphate  (cytosol)

79. myristoyl-UDP-glucosyltransferase (monoglucosyl)
   1,2-Diacyl-sn-glycerol ditetradecanoyl + UDP-glucose ⇌ UDP + Monoglucosyl-1,2 dimyristoylglycerol  (cytosol)

80. myristoyl-UDP-glucosyltransferase (diglucosyl)
   Monoglucosyl-1,2 dimyristoylglycerol + UDP-glucose ⇌ Diglucosyl-1,2 dimyristoylglycerol + UDP  (cytosol)

81. Lipid composition
   0.005 Phosphatidylglycerophosphate dihexadecanoyl + 0.005 Phosphatidylglycerophosphate ditetradecanoyl + 0.005 Phosphatidylglycerol dioctadecanoyl + 0.005 Diglucosyl-1,2 dipalmitoylglycerol + 0.005 Diglucosyl-1,2 dimyristoylglycerol + 0.005 Monoglucosyl-1,2 dipalmitoylglycerol + 0.005 Monoglucosyl-1,2 dimyristoylglycerol → Lipid  (cytosol)

82. Sodium Pump, EC 3.6.3.9, 7.2.2.l
   2 K+ [extracellular] + H2O [extracellular] + ATP [cytosol] + 3 Na+ [extracellular] ⇌ 2 K+ [cytosol] + ADP [cytosol] + Phosphate [cytosol] + H+ [cytosol] + 3 Na+ [cytosol]

83. DNA replication
   dATP + 0.5 dCTP + TTP + 0.5 dGTP + 4 ATP + H2O → DNA replication + 4 ADP + 4 Phosphate + PPi  (cytosol)

84. RNA transcription
   0.5 CTP + 0.5 UTP + 2 ATP + 0.5 GTP + H2O → RNA transcription + 2 ADP + 2 Phosphate + PPi  (cytosol)

85. diacylglycerol kinase (n-C14:0), EC 2.7.1.107
   ATP + 1,2-Diacyl-sn-glycerol ditetradecanoyl ⇌ ADP + 1,2-ditetradecanoyl-sn-glycerol 3-phosphate  (cytosol)

86. CDP-diacylglycerol synthetase (n-C14:0), EC 2.7.7.41
   1,2-ditetradecanoyl-sn-glycerol 3-phosphate + CTP ⇌ PPi + H+ + CDP-1,2-ditetradecanoylglycerol  (cytosol)

87. Phosphatidylglycerol synthase (n-C14:0), EC 2.7.8.5
   CDP-1,2-ditetradecanoylglycerol + Glycerol-3-phosphate ⇌ Phosphatidylglycerophosphate ditetradecanoyl + CMP  (cytosol)

88. myristoyl-1-acylglycerol-3-phosphate O-acyltransferase, EC 2.3.1.51
   H+ + Myristoyl-CoA + 1-tetradecanoyl-sn-glycerol 3-phosphate ⇌ CoA + 1,2-ditetradecanoyl-sn-glycerol 3-phosphate  (cytosol)

89. palmitoyl-UDP-glucosyltransferase (monoglucosyl)
   UDP-glucose + 1,2-Diacyl-sn-glycerol dihexadecanoyl ⇌ UDP + Monoglucosyl-1,2 dipalmitoylglycerol  (cytosol)

90. palmitoyl-UDP-glucosyltransferase (diglucosyl)
   Monoglucosyl-1,2 dipalmitoylglycerol + UDP-glucose ⇌ Diglucosyl-1,2 dipalmitoylglycerol + UDP  (cytosol)

91. Acetyl-Coa Carboxylase (Biotin-Dependent), EC 6.4.1.2
   Carboxybiotin-carboxyl-carrier protein + Acetyl-CoA ⇌ Holo-[carboxylase] + Malonyl-CoA  (cytosol)
   Genes: yca:F0T03_07510 or yca:F0T03_16960

92. B-Ketoacyl Synthetase (Octadecanoate)
   16 NADPH + Acetyl-CoA + 23 H+ + 8 Malonyl-CoA → 7 H2O + 16 NADP + 9 CoA + 8 CO2 + ocdca  (cytosol)

93. Lysophospholipase L2 (2-acylglycerophosphotidate, n-C18:0), EC 3.1.1.5
   2-octadecanoyl-sn-glycerol 3-phosphate + H2O ⇌ ocdca + 2 H+ + Glycerol-3-phosphate  (cytosol)

94. Glycerol-3-Phosphate: Acyl-Coa Acyltransferase (16:0), EC 2.3.1.15
   H+ + Glycerol-3-phosphate + Palmitoyl-CoA ⇌ 1-hexadecanoyl-sn-glycerol 3-phosphate + CoA  (cytosol)

95. myristoyl-glycerol-3-phosphate O-acyltransferase, EC 2.3.1.15
   Glycerol-3-phosphate + Myristoyl-CoA ⇌ 1-tetradecanoyl-sn-glycerol 3-phosphate + CoA  (cytosol)

96. Phosphatidylglycerol synthase (n-C16:0), EC 2.7.8.5
   Glycerol-3-phosphate + CDP-1,2-dihexadecanoylglycerol ⇌ CMP + Phosphatidylglycerophosphate dihexadecanoyl  (cytosol)

97. Phospholipase A1 (phosphatidate, n-C18:0) (periplasm), EC 3.1.1.32
   H2O + 1,2-dioctadecanoyl-sn-glycerol 3-phosphate ⇌ H+ + ocdca + 2-octadecanoyl-sn-glycerol 3-phosphate  (cytosol)

98. biotin carboxylase, EC 6.3.4.14
   ATP + H2CO3 + Holo-[carboxylase] ⇌ ADP + Phosphate + H+ + Carboxybiotin-carboxyl-carrier protein  (cytosol)
   Genes: yca:F0T03_19675

99. Reduced-Riboflavin:Nad+ Oxidoreductase, EC 1.5.1.30, 1.5.1.41
   NADH + 2 H+ + Riboflavin ⇌ Reduced riboflavin + NAD  (cytosol)
   Genes: yca:F0T03_01355

100. reduced-riboflavin:NADP+ oxidoreductase, EC 1.5.1.30, 1.5.1.41
   Reduced riboflavin + NADP ⇌ NADPH + 2 H+ + Riboflavin  (cytosol)
   Genes: yca:F0T03_01355

101. Cofactor Pool
   0.005 Mn2+ + 0.005 BIOT + 0.005 PAN + 0.005 Pyridoxol + 0.005 Folate + 0.005 Nicotinamide + 0.005 ABEE + 0.005 Riboflavin + 0.005 Thiamin + 0.005 Co2+ + 0.005 Mg + 0.005 Na+ + 0.005 Ca2+ + 0.005 Fe2+ + 0.005 K+ + 0.005 Cl- + 0.005 Acetyl-CoA + 0.0005 CoA + 0.0005 FAD + 0.005 NAD + 0.005 NADH + 0.005 NADP + 0.005 NADPH + 0.005 ATP + 0.005 ADP + 0.5 Phosphate + 0.005 PPi + 0.005 GTP + 0.005 GDP → Cofactor Pool  (cytosol)

102. Cytochrome C Oxidase, EC 1.7.2.1, 1.9.3.1
   O2 + 4 H+ + 4 Cytochrome c2+ ⇌ 2 H2O + 4 Cytochrome c3+  (cytosol)
   Genes: hhy:Halhy_4875

103. Nitrite:(acceptor) oxidoreductase, EC 1.7.99.4
   H2O + Nitrite + 2 Cytochrome c3+ ⇌ Nitrate + 3 H+ + 2 Cytochrome c2+  (cytosol)
   Genes: yca:F0T03_06210 or tig:THII_1778

104. cardiolipin hydrolase (periplasm, n-C18:0)
   cardiolipin tetraoctadecanoyl + H2O ⇌ 1,2-dioctadecanoyl-sn-glycerol 3-phosphate + Phosphatidylglycerol dioctadecanoyl  (cytosol)

105. cardiolipin synthase (periplasmic, n-C18:0)
   2 Phosphatidylglycerol dioctadecanoyl ⇌ Glycerol + cardiolipin tetraoctadecanoyl  (cytosol)

Genes: yca:F0T03_12905, yca:F0T03_21580, mbas:ALGA_0544, ngl:RG1141_CH40130, yca:F0T03_10750, yel:LC20_05093, yca:F0T03_03885, yca:F0T03_20895, yca:F0T03_00770, rub:GBA63_11955, yen:YE0659, yca:F0T03_10755, rpod:E0E05_07375, mbu:Mbur_2108, gen:GM3709_169, tjr:TherJR_1765, pprf:DPRO_1663, dba:Dbac_1483, pgo:FSB84_16470, cpaf:C6V80_04745, swo:Swol_0600, gdi:GDI2239, ges:VT84_33995, slim:SCL_2518, sua:Saut_0637, kst:KSMBR1_1896, mev:Metev_1159, mass:CR152_26345, cap:CLDAP_13880, tpd:Teth39_1377, acp:A2cp1_2585, masy:DPH57_02170, spoi:IMCC21906_01472, slac:SKTS_23530, cyt:cce_3938, afw:Anae109_2257, gtl:EP073_00665, yca:F0T03_11270, yca:F0T03_02570, dat:HRM2_10850, kst:KSMBR1_2007, fbl:Fbal_0446, ifl:C1H71_08995, elh:ETEC_4447, gxy:GLX_04210, vcx:VAA049_1151, lew:DAI21_21145, eal:EAKF1_ch1096c, vas:GT360_09370, esc:Entcl_0775, zdf:AN401_00140, lbq:CKQ53_14005, vcl:VCLMA_A1440, yca:F0T03_06965, yca:F0T03_07065, yca:F0T03_07415, yca:F0T03_20615, yca:F0T03_07945, yca:F0T03_05365, yca:F0T03_07510, yca:F0T03_16960, yca:F0T03_13700, yel:LC20_02070, yca:F0T03_13705, meth:MBMB1_1731, esj:SJ05684_b55300, dgi:Desgi_2643, dat:HRM2_16600, rsp:RSP_3025, yca:F0T03_09350, yca:F0T03_12965, nwa:Nwat_0918, yca:F0T03_16015, bcv:Bcav_1198, yca:F0T03_15180, yca:F0T03_04115, hyf:DTO96_101282, yca:F0T03_11180, now:GBF35_11770, noa:BKM31_32915, yca:F0T03_06445, yca:F0T03_09345, chel:AL346_18105, yca:F0T03_16235, pfla:Pflav_073950, mgy:MGMSRv2__0393, yca:F0T03_07385, pecq:AD017_30410, yca:F0T03_08785, yca:F0T03_01355, xfs:D934_10575, yca:F0T03_04345, yca:F0T03_04340, myn:MyAD_09990, ksc:CD178_02331, yca:F0T03_04375, nio:NITINOP_1277, alus:STSP2_00020, rpe:RPE_1761, rop:ROP_09870, psee:FRP1_13300, yca:F0T03_10770, jeh:EJN90_06415, rsn:RSPO_m00622, ssp:SSP2357, roc:HF520_02550, hadh:FRZ61_11550, cth:Cthe_0605, srq:SR187_6300, cpo:COPRO5265_1143, yca:F0T03_02440, yca:F0T03_17160, hhy:Halhy_4875, rgn:RGna_10580, yca:F0T03_18805, yca:F0T03_09185, rxy:Rxyl_1354, yca:F0T03_18680, cauf:CSW63_02940, yca:F0T03_06210, tig:THII_1778, yca:F0T03_20940, yca:F0T03_19675, yca:F0T03_14170, micg:GJV80_01630, yca:F0T03_03385, yca:F0T03_16510, psf:PSE_3210, yca:F0T03_16435, yca:F0T03_20975, pvo:PVOR_12300, anx:ACH33_00660, bths:CNY62_05965, tvu:AB849_008545, yca:F0T03_00530, aba:Acid345_4728, cyt:cce_2852, bgm:CAL15_08045, yca:F0T03_04085, noh:G5V57_16060, ppn:Palpr_1617, yca:F0T03_08220, lagg:B0E33_10030, yca:F0T03_04710, ppd:Ppro_2783, tid:Thein_0498, atm:ANT_22050, emi:Emin_1130, yca:F0T03_11440, yca:F0T03_00645, yca:F0T03_04095, vbh:CMV30_06060, sphe:GFH32_12385, yca:F0T03_13330, yin:CH53_3058, ban:BA_3566, ncl:C5F47_08205, reh:H16_B1699, paj:PAJ_1939, trb:HB776_05105, yca:F0T03_03755, rhj:HZY79_12550, sta:STHERM_c19760, yca:F0T03_10090, yca:F0T03_08215, yca:F0T03_13930, yca:F0T03_13935, yca:F0T03_07810, yca:F0T03_17680, hde:HDEF_2100, yca:F0T03_16460, fes:HER31_17020, yca:F0T03_00570, apv:Apar_0977, yca:F0T03_03490, palh:B1H58_09545, yca:F0T03_21110, mmed:Mame_02037, yca:F0T03_11720, yca:F0T03_13715, yca:F0T03_04055